Organism: Pedosphaera parvula Ellin514. Proteins placed by automatic annotation (unreviewed entries).

Sub-pathway: chorismate from D-erythrose 4-phosphate and phosphoenolpyruvate
Step 1 of 7: 3-deoxy-7-phosphoheptulonate synthase (EC 2.5.1.54). Genes: Cflav_PD5778 (B9XAV8)
  D-erythrose 4-phosphate + phosphoenolpyruvate + H2O = 7-phospho-2-dehydro-3-deoxy-D-arabino-heptonate + phosphate [RHEA:14717]
Step 2 of 7: 3-dehydroquinate synthase (EC 4.2.3.4). Genes: aroB (Cflav_PD2256, B9XL61)
  7-phospho-2-dehydro-3-deoxy-D-arabino-heptonate = 3-dehydroquinate + phosphate [RHEA:21968]
Step 3 of 7: 3-dehydroquinate dehydratase (EC 4.2.1.10). Genes: aroQ (Cflav_PD5078, B9XBX5)
  3-dehydroquinate = 3-dehydroshikimate + H2O [RHEA:21096]
Step 4 of 7: shikimate dehydrogenase (NADP(+)) (EC 1.1.1.25). Genes: Cflav_PD3945 (B9XG66)
  shikimate + NADP(+) = 3-dehydroshikimate + NADPH + H(+) [RHEA:17737]
Step 5 of 7: shikimate kinase (EC 2.7.1.71). Genes: aroK (Cflav_PD4586, B9XE32)
  shikimate + ATP = 3-phosphoshikimate + ADP + H(+) [RHEA:13121]
Step 6 of 7: 3-phosphoshikimate 1-carboxyvinyltransferase (EC 2.5.1.19). Genes: Cflav_PD1956 (B9XMY7)
  3-phosphoshikimate + phosphoenolpyruvate = 5-O-(1-carboxyvinyl)-3-phosphoshikimate + phosphate [RHEA:21256]
Step 7 of 7: chorismate synthase (EC 4.2.3.5). Genes: aroC (Cflav_PD3936, B9XG57)
  5-O-(1-carboxyvinyl)-3-phosphoshikimate = chorismate + phosphate [RHEA:21020]

Pathway: chorismate biosynthesis (metabolic intermediate biosynthesis) in Pedosphaera parvula Ellin514.
